Pasteurella multocida ATCC 43137
================================

Carbohydrate-active enzymes of this genome, by CAZy family (locus or protein name [GenBank protein]).
Taxonomy ID: 747
Lineage: cellular organisms; Bacteria; Pseudomonadati; Pseudomonadota; Gammaproteobacteria; Pasteurellales; Pasteurellaceae; Pasteurella
Glycoside Hydrolases (GH) in 15 proteins; GlycosylTransferases (GT) in 39 proteins; Carbohydrate Esterases (CE) in 2 proteins; Carbohydrate-Binding Modules (CBM) in 5 proteins

GH3
  DR93_2002 [AIN49259.1]
GH13
  DR93_2078 (TreC) [AIN48789.1]
GH23
  DR93_2034 [AIN48966.1]
  DR93_1100 [AIN48278.1]
  DR93_1407 [AIN48478.1]
  DR93_569 [AIN49817.1]
GH32
  DR93_87 [AIN49821.1]
GH33
  DR93_969 [AIN49059.1]
  DR93_1493 [AIN49079.1]
GH77
  DR93_1317 (MalQ) [AIN48109.1]
GH102
  DR93_1054 (MltA) [AIN48952.1]
GH103
  DR93_1288 [AIN48923.1]
GHnc
  DR93_690 [AIN49236.1]
GT2
  DR93_1287 [AIN49591.1]
  DR93_554 [AIN49335.1]
  DR93_1613 [AIN48905.1]
  DR93_1286 [AIN47995.1]
  DR93_410 [AIN48777.1]
  DR93_824 [AIN49751.1]
GT2+GT2
  DR93_1611 (HyaD) [AIN49403.1]
GT2+GT45
  DR93_1188 [AIN49826.1]
GT4
  DR93_963 [AIN48025.1]
  DR93_959 [AIN49287.1]
  DR93_825 (fragment) [AIN48274.1]
  DR93_827 (fragment) [AIN48814.1]
GT5
  DR93_1321 (GlgA) [AIN49730.1]
GT8
  DR93_826 [AIN48265.1]
GT9
  DR93_538 [AIN47890.1]
  DR93_550 [AIN48630.1]
  DR93_91 (RfaF) [AIN49440.1]
  DR93_820 [AIN48521.1]
  DR93_92 (RfaC) [AIN49510.1]
GT19
  DR93_2102 (LpxB) [AIN48877.1]
GT25
  DR93_1284 [AIN48433.1]
  DR93_821 [AIN48613.1]
  DR93_823 (Lex1) (fragment) [AIN48591.1]
GT28
  DR93_1924 (MurG) [AIN48566.1]
GT30
  DR93_553 (WaaA) [AIN48141.1]
GT32
  DR93_842 [AIN48194.1]
GT35
  DR93_1322 (GlgP) [AIN49455.1]
GT51
  DR93_1474 (PbpC) [AIN48022.1]
  DR93_736 (MrcA) [AIN48407.1]
  DR93_1098 (MtgA) [AIN47891.1]
  DR93_1228 (MrcB) [AIN48308.1]
GT52
  DR93_1283 [AIN49417.1]
GT80
  DR93_1878 [AIN48372.1]
GT107+GT107
  DR93_1609 [AIN48660.1]
GT119
  DR93_9 (MrdB) [AIN47833.1]
  DR93_1925 (FtsW) [AIN49408.1]
GT121
  DR93_72 [AIN48725.1]
GT129
  DR93_1285 [AIN48065.1]
CE9
  DR93_1715 (NagA) [AIN48484.1]
CE11
  DR93_1918 (LpxC) [AIN49068.1]
CBM48+GH13
  DR93_1319 (GlgX) [AIN49342.1]
  DR93_1318 (GlgB) [AIN49801.1]
CBM50
  DR93_2126 [AIN49766.1]
CBM50+CBM50
  DR93_464 [AIN49288.1]
  DR93_1745 [AIN48328.1]